Dnaja4
Organism: Rattus norvegicus (translated from human by orthology)
Evidence: text mining, prediction, high-throughput screens or automatic expansion of pathway diagrams; not curated as such by hand
Identifier: Q4QR73

Text-mined or predicted regulation:
1. Transcription factors without a cited paper, each regulates transcription of Dnaja4: Egr1, Foxa1, Gata3, Mitf, Tfap2c [PAZAR, DoRothEA confidence D]; Esr1 [HOCOMOCO, PAZAR, DoRothEA confidence C]